Pathway: Type I diabetes mellitus - Equus caballus (horse)
KEGG pathway ecb04940
Organism: Equus caballus (horse) (Eukaryotes > Animals > Mammals > Perissodactyla)
Projected from a reference pathway through KEGG orthologs, so not all of it need apply to this organism.
Class: Human Diseases > Endocrine and metabolic disease

Type I diabetes mellitus is a disease that results from autoimmune destruction of the insulin-producing beta-cells. Certain beta-cell proteins act as autoantigens after being processed by antigen-presenting cell (APC), such as macrophages and dendritic cells, and presented in a complex with MHC-II molecules on the surface of the APC. Then immunogenic signals from APC activate CD4+ T cells, predominantly of the Th1 subset. Antigen-activated Th1 cells produce IL-2 and IFNgamma. They activate macrophages and cytotoxic CD8+ T cells, and these effector cells may kill islet beta-cells by one or both of two types of mechanisms: (1) direct interactions of antigen-specific cytotoxic T cells with a beta-cell autoantigen-MHC-I complex on the beta-cell, and (2) non-specific inflammatory mediators, such as free radicals/oxidants and cytokines (IL-1, TNFalpha, TNFbeta, IFNgamma). Type I diabetes is a polygenic disease. One of the principle determining genetic factors in diabetes incidence is the inheritance of mutant MHC-II alleles. Another plausible candidate gene is the insulin gene.

Interactions and regulation (reference wiring, genes placed by orthology)
  CD80/CD86 activates CD28.
  DRA group (DRA, DRB, DQA, DQB, 100060531 [MHC2], 100060697 [MHC2], 100060770 [MHC2], 100060996 [MHC2], 100061035 [MHC2], 100061127 [MHC2], 111767457 [MHC2]) activates 111772100 [TRAV]/106783094 [TRBV].
  EQMHCB2 group (EQMHCB2, EQMHCC1, MHCB3, EQMCE1, MHCX1, 100049798 [MHC1], 100050473 [MHC1], 100050706 [MHC1], 100051657 [MHC1], 100053918 [MHC1], 100054114 [MHC1], 100054397 [MHC1], 100054448 [MHC1], 100056062 [MHC1], 100056099 [MHC1], 100056182 [MHC1], 100056231 [MHC1], 100056309 [MHC1], 100057920 [MHC1], 100059994 [MHC1], 100060096 [MHC1]) activates 111772100 [TRAV]/106783094 [TRBV].
  FASLG activates FAS.

Genes
  TNF (100033834): tumor necrosis factor [K03156]
  GZMB (100033978): granzyme B precursor [K01353; EC 3.4.21.79]
  IFNG (100034181): interferon gamma precursor [K04687]
  IL2 (100034204): interleukin-2 precursor [K05429]
  EQMHCB2 (100034210): MHC class I heavy chain precursor [K06751]
  EQMHCC1 (100034211): MHC class I heavy chain precursor [K06751]
  MHCB3 (100034212): MHC class I heavy chain precursor [K06751]
  IL12A (100034215): interleukin-12 subunit alpha [K05406]
  IL12B (100034222): interleukin-12 subunit beta precursor [K05425]
  IL1B (100034237): interleukin-1 beta [K04519]
  100049798: class I histocompatibility antigen, Gogo-OKO alpha chain isoform X12 [K06751]
  100049805: granzyme B [K01353; EC 3.4.21.79]
  100050473: class I histocompatibility antigen, Gogo-B*0103 alpha chain isoform X1 [K06751]
  EQMCE1 (100050550): MHC class I antigen 3.7 precursor [K06751]
  100050706: saoe class I histocompatibility antigen, A alpha chain isoform X1 [K06751]
  100050711: granzyme H isoform X1 [K01353; EC 3.4.21.79]
  100051657: 7-51 putative nonclassical MHC class I antigen precursor [K06751]
  DRA (100051944): MHC class II DR alpha chain precursor [K06752]
  DRB (100052006): MHC class II DR-beta chain precursor [K06752]
  DQA (100052063): MHC class II DQ-alpha chain [K06752]
  DQA (100052125): MHC class II DQ-alpha chain precursor [K06752]
  DQB (100052184): MHC class II DQ-beta chain precursor [K06752]
  100052229: granzyme B-like isoform X1 [K01353; EC 3.4.21.79]
  DQA (100052249): MHC class II DQ-alpha precursor [K06752]
  DRB (100052310): MHC class II DR-beta chain precursor [K06752]
  FASLG (100052326): tumor necrosis factor ligand superfamily member 6 [K04389]
  DRB (100052364): MHC class II DR-beta chain precursor [K06752]
  IL1B (100052414): interleukin-1 beta [K04519]
  ICA1 (100052438): islet cell autoantigen 1 isoform X4 [K19863]
  100052638: granzyme B isoform X1 [K01353; EC 3.4.21.79]
  100052689: granzyme B [K01353; EC 3.4.21.79]
  GAD1 (100052860): glutamate decarboxylase 1 [K01580; EC 4.1.1.15]
  100052901: granzyme B(G,H)-like [K01353; EC 3.4.21.79]
  100052951: granzyme B [K01353; EC 3.4.21.79]
  100053001: granzyme H-like [K01353; EC 3.4.21.79]
  100053327: granzyme B-like [K01353; EC 3.4.21.79]
  100053918: HLA class I histocompatibility antigen, B-46 alpha chain isoform X2 [K06751]
  100054114: HLA class I histocompatibility antigen, alpha chain G isoform X1 [K06751]
  100054397: saoe class I histocompatibility antigen, A alpha chain [K06751]
  100054448: HLA class I histocompatibility antigen, alpha chain G isoform X3 [K06751]
  HSPD1 (100055147): 60 kDa heat shock protein, mitochondrial [K04077; EC 5.6.1.7]
  GAD2 (100055419): glutamate decarboxylase 2 isoform X1 [K01580; EC 4.1.1.15]
  100055638: glutamate decarboxylase 1-like [K01580; EC 4.1.1.15]
  100055651: granzyme B(G,H)-like [K01353; EC 3.4.21.79]
  100056062: MHC class I antigen 9.2 precursor [K06751]
  100056099: HLA class I histocompatibility antigen, alpha chain G isoform X1 [K06751]
  100056182: HLA class I histocompatibility antigen, B-40 alpha chain isoform X1 [K06751]
  100056231: saoe class I histocompatibility antigen, A alpha chain-like [K06751]
  100056309: HLA class I histocompatibility antigen, B-15 alpha chain-like [K06751]
  PTPRN (100056346): receptor-type tyrosine-protein phosphatase-like N isoform X1 [K07817; EC 3.1.3.48]
  MHCX1 (100056391): MHC class I antigen 3.5 precursor [K06751]
  100057920: HLA class I histocompatibility antigen, Cw-12 alpha chain isoform X2 [K06751]
  LTA (100058321): lymphotoxin-alpha [K05468]
  100059994: HLA class I histocompatibility antigen, B-15 alpha chain isoform X1 [K06751]
  100060096: H-2 class I histocompatibility antigen, Q9 alpha chain-like [K06751]
  DQB (100060320): MHC class II DQ-beta chain precursor [K06752]
  100060531: HLA class II histocompatibility antigen, DQ beta 2 chain isoform X1 [K06752]
  100060697: DLA class II histocompatibility antigen, DR-1 beta chain-like [K06752]
  CD86 (100060767): T-lymphocyte activation antigen CD86 isoform X5 [K05413]
  100060770: HLA class II histocompatibility antigen, DO beta chain isoform X1 [K06752]
  100060996: HLA class II histocompatibility antigen, DM beta chain isoform X1 [K06752]
  100061035: HLA class II histocompatibility antigen, DM alpha chain-like precursor [K06752]
  100061127: HLA class II histocompatibility antigen, DO alpha chain [K06752]
  CPE (100061513): carboxypeptidase E [K01294; EC 3.4.17.10]
  IL1A (100064969): interleukin-1 alpha precursor [K04383]
  PTPRN2 (100067294): receptor-type tyrosine-protein phosphatase N2 isoform X1 [K07817; EC 3.1.3.48]
  CD28 (100067829): T-cell-specific surface glycoprotein CD28 [K06470]
  CD80 (100071012): T-lymphocyte activation antigen CD80 [K05412]
  FAS (100071639): tumor necrosis factor receptor superfamily member 6 isoform X1 [K04390]
  PRF1 (100072744): perforin-1 [K07818]
  100146634: granzyme B [K01353; EC 3.4.21.79]
  106783094: T-cell receptor beta chain V region [K10785]
  111767413: granzyme B-like isoform X1 [K01353; EC 3.4.21.79]
  111767457: DLA class II histocompatibility antigen, DR-1 beta chain-like [K06752]
  LOC111768185 (111768185): interleukin-1 beta-like [K04519]
  111768663: granzyme-like protein 2 [K01353; EC 3.4.21.79]
  111768988: granzyme B-like isoform X1 [K01353; EC 3.4.21.79]
  111768996: granzyme B(G,H)-like isoform X1 [K01353; EC 3.4.21.79]
  111771745: granzyme B-like [K01353; EC 3.4.21.79]
  111772100: T cell receptor alpha chain V region [K10784]
  GAD2 (111772328): glutamate decarboxylase 2 isoform X1 [K01580; EC 4.1.1.15]
  INS (111776000): insulin [K04526]

Compounds on the reference map, across all species
Hydrogen peroxide; Nitric oxide; Superoxide

Diseases
  Type 1 diabetes mellitus (H00408)

Related pathways
  Apoptosis; T cell receptor signaling pathway

References
  Rabinovitch A and Suarez-Pinzon WL. Cytokines and their roles in pancreatic islet beta-cell destruction and insulin-dependent diabetes mellitus. Biochem Pharmacol 55:1139-49 (1998) PMID:9719467
  Cox NJ et al. Seven regions of the genome show evidence of linkage to type 1 diabetes in a consensus analysis of 767 multiplex families. Am J Hum Genet 69:820-30 (2001) doi:10.1086/323501
  Davies JL et al. A genome-wide search for human type 1 diabetes susceptibility genes. Nature 371:130-6 (1994) PMID:8072542
  Fujisawa T et al. Class I HLA is associated with age-at-onset of IDDM, while class II HLA confers susceptibility to IDDM. Diabetologia 38:1493-5 (1995) PMID:8786033
  Jaeckel E et al. Normal incidence of diabetes in NOD mice tolerant to glutamic acid decarboxylase. J Exp Med 197:1635-44 (2003) doi:10.1084/jem.20030215
  Nakayama M et al. Prime role for an insulin epitope in the development of type 1 diabetes in NOD mice. Nature 435:220-3 (2005) doi:10.1038/nature03523
  Kent SC et al. Expanded T cells from pancreatic lymph nodes of type 1 diabetic subjects recognize an insulin epitope. Nature 435:224-8 (2005) doi:10.1038/nature03625
  Lieberman SM and DiLorenzo TP. A comprehensive guide to antibody and T-cell responses in type 1 diabetes. Tissue Antigens 62:359-77 (2003) doi:10.1034/j.1399-0039.2003.00152.x
  Lord SJ et al. Granzyme B: a natural born killer. Immunol Rev 193:31-8 (2003) doi:10.1034/j.1600-065X.2003.00044.x
